# Protein homeostasis > ubiquitin-proteasome system > ubiquitin-fold protein conjugation > Cullin-based ubiquitylation complexes > CUL3-BTB E3 ubiquitin ligase complexes > BTB/POZ substrate adaptor activities > substate adaptor (NPH3)

Organism: Hordeum vulgare
Source: MapMan bin assignment (PLAZA 5.0)

Genes assigned to this bin (1):
- Horvu_MOREX_6H01G101300

Identifier: 19.2.2.8.2.2.1
Parent bin: Protein homeostasis > ubiquitin-proteasome system > ubiquitin-fold protein conjugation > Cullin-based ubiquitylation complexes > CUL3-BTB E3 ubiquitin ligase complexes > BTB/POZ substrate adaptor activities
